Polyketide sugar unit biosynthesis - Chloroflexus aurantiacus
KEGG pathway cau00523
Organism: Chloroflexus aurantiacus (Prokaryotes > Bacteria > Chloroflexota > Chloroflexus)
Derived from the reference map by orthology, which does not show that the pathway is active here.
Class: Metabolism > Metabolism of terpenoids and polyketides

## dTDP-L-Rha biosynthesis, Glc-1P => dTDP-L-Rha (module M00793, complete in this genome)
(1) D-Glucose 1-phosphate => dTDP-glucose. dTTP + D-Glucose 1-phosphate <=> Diphosphate + dTDP-glucose (R02328, EC 2.7.7.24). Catalysed by glucose-1-phosphate thymidylyltransferase: Caur_1759, Caur_1968; UDP-N-acetylglucosamine diphosphorylase / glucose-1-phosphate thymidylyltransferase / UDP-N-acetylgalactosamine diphosphorylase / glucosamine-1-phosphate N-acetyltransferase / galactosamine-1-phosphate N-acetyltransferase: Caur_1799.
(2) dTDP-glucose => dTDP-4-oxo-6-deoxy-D-glucose. dTDP-glucose <=> dTDP-4-oxo-6-deoxy-D-glucose + H2O (R06513, EC 4.2.1.46). Catalysed by dTDP-glucose 4,6-dehydratase: Caur_1217, Caur_2312.
(3) dTDP-4-oxo-6-deoxy-D-glucose <=> dTDP-4-dehydro-beta-L-rhamnose (R06514, EC 5.1.3.13). Catalysed by dTDP-4-dehydrorhamnose 3,5-epimerase: Caur_1214.
(4) dTDP-4-dehydro-beta-L-rhamnose => dTDP-L-rhamnose. dTDP-L-rhamnose + NADP+ <=> dTDP-4-dehydro-beta-L-rhamnose + NADPH + H+ (R02777, EC 1.1.1.133). Catalysed by dTDP-4-dehydrorhamnose reductase: Caur_0409, Caur_1114.

## Compounds on the reference map, across all species
D-Glucose 1-phosphate; dTDP-4-dehydro-beta-L-rhamnose; dTDP-glucose; dTDP-6-deoxy-beta-L-talose; dTDP-L-rhamnose; dTDP-4-amino-4,6-dideoxy-D-glucose; dTDP-D-glucuronate; dTDP-3,4-dioxo-2,6-dideoxy-D-glucose; dTDP-D-fucose; dTDP-4-dimethylamino-4,6-dideoxy-5-C-methyl-D-allose; dTDP-4-oxo-5-C-methyl-L-rhamnose; dTDP-4-amino-4,6-dideoxy-5-C-methyl-D-allose; dTDP-4-oxo-6-deoxy-D-glucose; dTDP-3-oxo-6-deoxy-D-glucose; dTDP-3-oxo-4,6-dideoxy-D-glucose; dTDP-3-amino-3,4,6-trideoxy-D-glucose; dTDP-D-desosamine; dTDP-6-deoxy-D-allose; dTDP-3-methyl-4-oxo-2,6-dideoxy-L-allose; dTDP-L-mycarose; Maltol; dTDP-L-megosamine; dTDP-L-olivose; dTDP-L-oleandrose; dTDP-4-oxo-2,6-dideoxy-D-glucose; dTDP-3-amino-3,6-dideoxy-D-glucose; dTDP-4-oxo-6-deoxy-D-allose; dTDP-4-oxo-2,6-dideoxy-L-mannose; dTDP-4-oxo-2,6-dideoxy-D-allose; dTDP-D-mycaminose; dTDP-3-amino-2,3,6-trideoxy-4-keto-D-glucose; dTDP-5-dimethyl-L-lyxose; dTDP-3-oxo-2,6-dideoxy-D-glucose; dTDP-2,6-dideoxy-D-kanosamine; dTDP-D-angolosamine; dTDP-4-oxo-2,3,6-trideoxy-D-glucose; dTDP-4-amino-2,3,4,6-tetradeoxy-D-glucose; dTDP-D-forosamine; dTDP-3-methyl-4-oxo-2,6-dideoxy-D-glucose; dTDP-3-amino-3,6-dideoxy-alpha-D-galactopyranose; dTDP-3-dimethylamino-3,6-dideoxy-alpha-D-galactopyranose; dTDP-3-dehydro-6-deoxy-alpha-D-galactopyranose; dTDP-3-acetamido-3,6-dideoxy-alpha-D-galactopyranose; dTDP-alpha-D-fucofuranose; dTDP-3-O-methyl-4-oxo-2,6-dideoxy-L-mannose; dTDP-3-N,N-dimethylamino-2,3,6-trideoxy-4-keto-D-glucose; dTDP-3-N,N-dimethylamino-4-oxo-2,3,6-trideoxy-L-allose; dTDP-4-hydroxyamino-4,6-dideoxy-alpha-D-glucose; dTDP-4-deoxy-4-thio-alpha-D-digitoxose; dTDP-3-O-methyl-beta-L-rhamnose; dTDP-4-oxo-alpha-D-xylose; dTDP-4-oxo-2-deoxy-alpha-D-pentos-2-ene; dTDP-4-oxo-2-deoxy-beta-L-xylose; dTDP-4-amino-2,4-dideoxy-beta-L-xylose; dTDP-4-methylamino-2,4-dideoxy-beta-L-xylose; dTDP-4-ethylamino-3-O-methyl-2,4-dideoxy-L-threo-pentopyranose; dTDP-3-methyl-4-oxo-alpha-D-ribopyranose; dTDP-madurosamine

## Modules complete in this genome
- dTDP-L-Rha biosynthesis, Glc-1P => dTDP-L-Rha (M00793)

## Related pathways
- Novobiocin biosynthesis; Amino sugar and nucleotide sugar metabolism; Streptomycin biosynthesis
